# Solute transport > carrier-mediated transport > TOC superfamily

Organism: Vanilla planifolia
Source: MapMan bin assignment (PLAZA 5.0)

Solute transport > carrier-mediated transport > TOC superfamily > sugar efflux transporter (SWEET) (27):
HPP92_000336 HPP92_000337 HPP92_001163 HPP92_003188 HPP92_003654 HPP92_005287 HPP92_006988 HPP92_006989 HPP92_006991 HPP92_008296 HPP92_008820 HPP92_011602 HPP92_011763 HPP92_011767 HPP92_013725 HPP92_020152 HPP92_020187 HPP92_021587 HPP92_023084 HPP92_023831 HPP92_023890 HPP92_025213 HPP92_025227 HPP92_025267 HPP92_025268
HPP92_025286 HPP92_025287

Solute transport > carrier-mediated transport > TOC superfamily > transport protein (TSUP) (9):
- HPP92_023935
- HPP92_023956
- HPP92_017622
- HPP92_017636
- HPP92_018810
- HPP92_021258
- HPP92_007788
- HPP92_018783
- HPP92_018702

Solute transport > carrier-mediated transport > TOC superfamily > transport protein (NiCoT) (1):
- HPP92_020725

Identifier: 24.2.6
Parent bin: Solute transport > carrier-mediated transport
Child terms with annotated genes: Solute transport > carrier-mediated transport > TOC superfamily > sugar efflux transporter (SWEET) (27); Solute transport > carrier-mediated transport > TOC superfamily > transport protein (TSUP) (9); Solute transport > carrier-mediated transport > TOC superfamily > transport protein (NiCoT) (1)
